# Pyrimidine metabolism - Nitrospirillum viridazoti
KEGG pathway nao00240
Organism: Nitrospirillum viridazoti (Prokaryotes > Bacteria > Alphaproteobacteria > Nitrospirillum)
The steps and any description are KEGG's general ones. This genome's genes are matched to them by orthology.
Class: Metabolism > Nucleotide metabolism

Pyrimidine degradation, uracil => beta-alanine, thymine => 3-aminoisobutanoate (module M00046, complete in this genome):
Step 1: Uracil <=> 5,6-Dihydrouracil. 5,6-Dihydrouracil + NAD+ <=> Uracil + NADH + H+ (R00977, EC 1.3.1.1). Catalysed by dihydropyrimidine dehydrogenase (NAD+) subunit PreT: Y958_16820.
Step 2: 5,6-Dihydrouracil <=> 3-Ureidopropionate. 5,6-Dihydrouracil + H2O <=> 3-Ureidopropionate (R02269, EC 3.5.2.2). Catalysed by dihydropyrimidinase: hydA (Y958_16840).
Step 3: 3-Ureidopropionate => beta-Alanine. 3-Ureidopropionate + H2O <=> beta-Alanine + CO2 + Ammonia (R00905, EC 3.5.1.6). Catalysed by beta-ureidopropionase / N-carbamoyl-L-amino-acid hydrolase: Y958_16830.
Step 4: New starting compound: Thymine <=> (R)-5,6-Dihydrothymine. (R)-5,6-Dihydrothymine + NAD+ <=> Thymine + NADH + H+ (R11026, EC 1.3.1.1). Catalysed by dihydropyrimidine dehydrogenase (NAD+) subunit PreT: Y958_16820.
Step 5: (R)-5,6-Dihydrothymine <=> (R)-3-Ureidoisobutyrate. (R)-5,6-Dihydrothymine + H2O <=> (R)-3-Ureidoisobutyrate (R03055, EC 3.5.2.2). Catalysed by dihydropyrimidinase: hydA.
Step 6: (R)-3-Ureidoisobutyrate => (R)-3-Amino-2-methylpropanoate. (R)-3-Ureidoisobutyrate + H2O <=> (R)-3-Amino-2-methylpropanoate + CO2 + Ammonia (R04666, EC 3.5.1.6). Catalysed by beta-ureidopropionase / N-carbamoyl-L-amino-acid hydrolase: Y958_16830.

Pyrimidine deoxyribonucleotide biosynthesis, UDP => dTTP (module M00938, complete in this genome):
Step 1: UDP => dUDP. dUDP + Thioredoxin disulfide + H2O <=> Thioredoxin + UDP (R02018, EC 1.17.4.1). Catalysed by ribonucleoside-diphosphate reductase alpha chain: Y958_02350, Y958_03770, Y958_13995; ribonucleoside-diphosphate reductase beta chain: Y958_03780.
Step 2: dUDP <=> dUTP. ATP + dUDP <=> ADP + dUTP (R02331, EC 2.7.4.6). Catalysed by nucleoside-diphosphate kinase: Y958_16810.
Step 3: dUTP => dUMP. dUTP + H2O <=> dUMP + Diphosphate (R02100, EC 3.6.1.23). Catalysed by dUTP diphosphatase: Y958_12980.
Step 4: dUMP => dTMP. dUMP + 5,10-Methylenetetrahydrofolate <=> Dihydrofolate + dTMP (R02101, EC 2.1.1.45). Catalysed by thymidylate synthase: Y958_00740, thyA (Y958_10400).
Step 5: dTMP => dTDP. ATP + dTMP <=> ADP + dTDP (R02094, EC 2.7.4.9). Catalysed by dTMP kinase: Y958_17910.
Step 6: dTDP <=> dTTP. ATP + dTDP <=> ADP + dTTP (R02093, EC 2.7.4.6). Catalysed by nucleoside-diphosphate kinase: Y958_16810.

Pyrimidine ribonucleotide biosynthesis, UMP => UDP/UTP,CDP/CTP (module M00052, complete in this genome):
Step 1: UMP <=> UDP. ATP + UMP <=> ADP + UDP (R00158, EC 2.7.4.22). Catalysed by uridylate kinase: Y958_08120.
Step 2: UDP <=> UTP. ATP + UDP <=> ADP + UTP (R00156, EC 2.7.4.6). Catalysed by nucleoside-diphosphate kinase: Y958_16810.
Step 3: UTP => CTP. ATP + UTP + Ammonia <=> ADP + Orthophosphate + CTP (R00571, EC 6.3.4.2). Catalysed by CTP synthase: Y958_07940. Alternatively: ATP + UTP + L-Glutamine + H2O <=> ADP + Orthophosphate + CTP + L-Glutamate (R00573, EC 6.3.4.2). Catalysed by CTP synthase: Y958_07940.
Step 4: CTP <=> CDP. ATP + CDP <=> ADP + CTP (R00570, EC 2.7.4.6). Catalysed by nucleoside-diphosphate kinase: Y958_16810.

Deoxyribonucleotide biosynthesis, ADP/GDP/CDP/UDP => dATP/dGTP/dCTP/dUTP (module M00053, complete in this genome):
Step 1: ADP => dADP. dADP + Thioredoxin disulfide + H2O <=> Thioredoxin + ADP (R02017, EC 1.17.4.1). Catalysed by ribonucleoside-diphosphate reductase alpha chain: Y958_02350, Y958_03770, Y958_13995; ribonucleoside-diphosphate reductase beta chain: Y958_03780.
Step 2: dADP => dATP. ATP + dADP <=> ADP + dATP (R01137, EC 2.7.4.6). Catalysed by nucleoside-diphosphate kinase: Y958_16810.
Step 3: New starting compound: GDP => dGDP. dGDP + Thioredoxin disulfide + H2O <=> GDP + Thioredoxin (R02019, EC 1.17.4.1). Catalysed by ribonucleoside-diphosphate reductase alpha chain: Y958_02350, Y958_03770, Y958_13995; ribonucleoside-diphosphate reductase beta chain: Y958_03780.
Step 4: dGDP => dGTP. ATP + dGDP <=> ADP + dGTP (R01857, EC 2.7.4.6). Catalysed by nucleoside-diphosphate kinase: Y958_16810.
Step 5: New starting compound: CDP => dCDP. dCDP + Thioredoxin disulfide + H2O <=> Thioredoxin + CDP (R02024, EC 1.17.4.1). Catalysed by ribonucleoside-diphosphate reductase alpha chain: Y958_02350, Y958_03770, Y958_13995; ribonucleoside-diphosphate reductase beta chain: Y958_03780.
Step 6: dCDP <=> dCTP. ATP + dCDP <=> ADP + dCTP (R02326, EC 2.7.4.6). Catalysed by nucleoside-diphosphate kinase: Y958_16810.
Step 7: New starting compound: UDP => dUDP. Reaction R02018 (Y958_02350, Y958_03770, Y958_13995, Y958_03780), as in step 1 of module M00938.
Step 8: dUDP <=> dUTP. Reaction R02331 (Y958_16810), as in step 2 of module M00938.

De novo pyrimidine biosynthesis, glutamine (+ PRPP) => UMP (module M00051, partly present):
Step 1: L-Glutamine => Carbamoyl phosphate. 2 ATP + L-Glutamine + HCO3- + H2O <=> 2 ADP + Orthophosphate + L-Glutamate + Carbamoyl phosphate (R00575, EC 6.3.5.5). Catalysed by carbamoyl-phosphate synthase large subunit: Y958_10450; carbamoyl-phosphate synthase small subunit: Y958_10435.
Step 2: Carbamoyl phosphate => N-Carbamoyl-L-aspartate. Carbamoyl phosphate + L-Aspartate <=> Orthophosphate + N-Carbamoyl-L-aspartate (R01397, EC 2.1.3.2). Catalysed by aspartate carbamoyltransferase catalytic subunit: Y958_18085.
Step 3: N-Carbamoyl-L-aspartate <=> (S)-Dihydroorotate. (S)-Dihydroorotate + H2O <=> N-Carbamoyl-L-aspartate (R01993, EC 3.5.2.3). Catalysed by dihydroorotase: Y958_03275, Y958_18080, allB (Y958_23960).
Step 4: (S)-Dihydroorotate <=> Orotate. (S)-Dihydroorotate + Quinone <=> Orotate + Hydroquinone (R01868, EC 1.3.5.2). Catalysed by dihydroorotate dehydrogenase: Y958_00875.
Step 5: Orotate + 5-Phospho-alpha-D-ribose 1-diphosphate <=> Orotidine 5'-phosphate. Orotidine 5'-phosphate + Diphosphate <=> Orotate + 5-Phospho-alpha-D-ribose 1-diphosphate (R01870, EC 2.4.2.10). Catalysed by orotate phosphoribosyltransferase: Y958_03270.
Step 6: Orotidine 5'-phosphate => UMP. Orotidine 5'-phosphate <=> UMP + CO2 (R00965, EC 4.1.1.23). Catalysed by orotidine-5'-phosphate decarboxylase: pyrF (Y958_13310).

Further reactions:
Uracil => (Z)-3-Ureidoacrylate peracid. Uracil + Reduced FMN + Oxygen <=> (Z)-3-Ureidoacrylate peracid + FMN (R09936, EC 1.14.99.46). Catalysed by pyrimidine oxygenase: Y958_23495; flavin reductase: Y958_15305.
3-Oxopropanoate => 3-Hydroxypropanoate. 3-Hydroxypropanoate + NADP+ <=> 3-Oxopropanoate + NADPH + H+ (R09289, EC 1.1.1.-). Catalysed by 3-hydroxypropanoate dehydrogenase: Y958_00105; 3-hydroxy acid dehydrogenase / malonic semialdehyde reductase: Y958_07740.
Uracil => UMP. UMP + Diphosphate <=> Uracil + 5-Phospho-alpha-D-ribose 1-diphosphate (R00966, EC 2.4.2.9). Catalysed by uracil phosphoribosyltransferase: Y958_12760.
UMP => Uridine. UMP + H2O <=> Uridine + Orthophosphate (R00963, EC 3.1.3.5, 3.1.3.-). Catalysed by 5'/3'-nucleotidase: Y958_08875, Y958_17595; pyrimidine 5'-nucleotidase: Y958_22625.
Uracil <=> Pseudouridine 5'-phosphate. Uracil + D-Ribose 5-phosphate <=> Pseudouridine 5'-phosphate + H2O (R01055, EC 4.2.1.70). Catalysed by pseudouridylate synthase: Y958_03975, Y958_05730.
Uridine <=> Uracil. Uridine + Orthophosphate <=> Uracil + alpha-D-Ribose 1-phosphate (R01876, EC 2.4.2.3). Catalysed by uridine phosphorylase: Y958_09280.
dUMP => dUDP. ATP + dUMP <=> ADP + dUDP (R02098, EC 2.7.4.9). Catalysed by dTMP kinase: Y958_17910.
dUMP => Deoxyuridine. dUMP + H2O <=> Deoxyuridine + Orthophosphate (R02102, EC 3.1.3.5, 3.1.3.89, 3.1.3.-). Catalysed by 5'/3'-nucleotidase: Y958_08875, Y958_17595; 5'-nucleotidase: Y958_17460; pyrimidine 5'-nucleotidase: Y958_22625.
Deoxyuridine <=> Uracil. Deoxyuridine + Orthophosphate <=> Uracil + 2-Deoxy-D-ribose 1-phosphate (R02484, EC 2.4.2.3, 2.4.2.4). Catalysed by uridine phosphorylase: Y958_09280; thymidine phosphorylase: deoA (Y958_01965).
dTMP => Thymidine. dTMP + H2O <=> Thymidine + Orthophosphate (R01569, EC 3.1.3.5, 3.1.3.89, 3.1.3.-). Catalysed by 5'/3'-nucleotidase: Y958_08875, Y958_17595; 5'-nucleotidase: Y958_17460; pyrimidine 5'-nucleotidase: Y958_22625.
Thymidine <=> Thymine + 2-Deoxy-D-ribose 1-phosphate. Thymidine + Orthophosphate <=> Thymine + 2-Deoxy-D-ribose 1-phosphate (R01570, EC 2.4.2.4). Catalysed by thymidine phosphorylase: deoA.
dTTP => dTMP. dTTP + H2O <=> dTMP + Diphosphate (R11323, EC 3.6.1.9, 3.6.1.-). Catalysed by nucleoside triphosphate diphosphatase: Y958_07735; nucleoside triphosphate pyrophosphatase: Y958_00200, maf (Y958_17025).
UTP => UMP. UTP + H2O <=> UMP + Diphosphate (R00662, EC 3.6.1.9, 3.6.1.-). Catalysed by nucleoside triphosphate diphosphatase: Y958_07735; nucleoside triphosphate pyrophosphatase: Y958_00200, maf.
CTP => CMP. CTP + H2O <=> CMP + Diphosphate (R00515, EC 3.6.1.9, 3.6.1.-). Catalysed by nucleoside triphosphate diphosphatase: Y958_07735; nucleoside triphosphate pyrophosphatase: Y958_00200, maf.
CMP => Cytidine. CMP + H2O <=> Cytidine + Orthophosphate (R00511, EC 3.1.3.5, 3.1.3.-). Catalysed by 5'/3'-nucleotidase: Y958_08875, Y958_17595; pyrimidine 5'-nucleotidase: Y958_22625.
CMP <=> CDP. ATP + CMP <=> ADP + CDP (R00512, EC 2.7.4.25). Catalysed by CMP/dCMP kinase: Y958_12565.
dCMP => Deoxycytidine. dCMP + H2O <=> Deoxycytidine + Orthophosphate (R01664, EC 3.1.3.5, 3.1.3.89, 3.1.3.-). Catalysed by 5'/3'-nucleotidase: Y958_08875, Y958_17595; 5'-nucleotidase: Y958_17460; pyrimidine 5'-nucleotidase: Y958_22625.
dCMP <=> dCDP. ATP + dCMP <=> ADP + dCDP (R01665, EC 2.7.4.25). Catalysed by CMP/dCMP kinase: Y958_12565.
2'-Deoxy-5-hydroxymethylcytidine-5'-diphosphate => 2'-Deoxy-5-hydroxymethylcytidine-5'-triphosphate. 2'-Deoxy-5-hydroxymethylcytidine-5'-diphosphate + ATP <=> 2'-Deoxy-5-hydroxymethylcytidine-5'-triphosphate + ADP (R00139, EC 2.7.4.6). Catalysed by nucleoside-diphosphate kinase: Y958_16810.
Deoxycytidine => Deoxyuridine. Deoxycytidine + H2O <=> Deoxyuridine + Ammonia (R02485, EC 3.5.4.5). Catalysed by cytidine deaminase: cdd (Y958_01975).
dCTP => dUTP. dCTP + H2O <=> dUTP + Ammonia (R02325, EC 3.5.4.13). Catalysed by dCTP deaminase: Y958_20785.
Cytidine => Uridine. Cytidine + H2O <=> Uridine + Ammonia (R01878, EC 3.5.4.5). Catalysed by cytidine deaminase: cdd.
2',3'-Cyclic UMP => 3'-UMP. 2',3'-Cyclic UMP + H2O <=> 3'-UMP (R03538, EC 3.1.4.16). Catalysed by 2',3'-cyclic-nucleotide 2'-phosphodiesterase / 3'-nucleotidase: Y958_13885; 2',3'-cyclic-nucleotide 2'-phosphodiesterase: Y958_09535.
3'-UMP => Uridine. 3'-UMP + H2O <=> Uridine + Orthophosphate (R01877, EC 3.1.3.6). Catalysed by 2',3'-cyclic-nucleotide 2'-phosphodiesterase / 3'-nucleotidase: Y958_13885; 5'/3'-nucleotidase: Y958_08875, Y958_17595.
2',3'-Cyclic CMP => 3'-CMP. 2',3'-Cyclic CMP + H2O <=> 3'-CMP (R03929, EC 3.1.4.16). Catalysed by 2',3'-cyclic-nucleotide 2'-phosphodiesterase / 3'-nucleotidase: Y958_13885; 2',3'-cyclic-nucleotide 2'-phosphodiesterase: Y958_09535.
3'-CMP => Cytidine. 3'-CMP + H2O <=> Cytidine + Orthophosphate (R02370, EC 3.1.3.6). Catalysed by 2',3'-cyclic-nucleotide 2'-phosphodiesterase / 3'-nucleotidase: Y958_13885; 5'/3'-nucleotidase: Y958_08875, Y958_17595.

Other genes on the map:
Y958_16825: dihydropyrimidine dehydrogenase subunit

Modules complete in this genome:
Pyrimidine degradation, uracil => beta-alanine, thymine => 3-aminoisobutanoate (M00046)
Pyrimidine ribonucleotide biosynthesis, UMP => UDP/UTP,CDP/CTP (M00052)
Deoxyribonucleotide biosynthesis, ADP/GDP/CDP/UDP => dATP/dGTP/dCTP/dUTP (M00053)
Pyrimidine deoxyribonucleotide biosynthesis, UDP => dTTP (M00938)
